A KEGG organism pathway
Organism: Xenorhabdus poinarii (Prokaryotes > Bacteria > Enterobacteria > Xenorhabdus)
Derived from the reference map by orthology, which does not show that the pathway is active here.

## Reaction sequence 1 (genes listed for only part of it)
Step 1: L-Aspartate => 4-Phospho-L-aspartate. ATP + L-Aspartate <=> ADP + 4-Phospho-L-aspartate (R00480, EC 2.7.2.4). Catalysed by aspartate kinase: lysC (XPG1_3124); bifunctional aspartokinase / homoserine dehydrogenase 1: thrA (XPG1_2815); bifunctional aspartokinase / homoserine dehydrogenase 2: metL (XPG1_3575).
Step 2: 4-Phospho-L-aspartate => L-Aspartate 4-semialdehyde. L-Aspartate 4-semialdehyde + Orthophosphate + NADP+ <=> 4-Phospho-L-aspartate + NADPH + H+ (R02291, EC 1.2.1.11). Catalysed by aspartate-semialdehyde dehydrogenase: asd (XPG1_0005).
Step 3: L-Aspartate 4-semialdehyde => (2S,4S)-4-Hydroxy-2,3,4,5-tetrahydrodipicolinate. L-Aspartate 4-semialdehyde + Pyruvate <=> (2S,4S)-4-Hydroxy-2,3,4,5-tetrahydrodipicolinate + H2O (R10147, EC 4.3.3.7). Catalysed by 4-hydroxy-tetrahydrodipicolinate synthase: dapA (XPG1_1461).
Step 4: (2S,4S)-4-Hydroxy-2,3,4,5-tetrahydrodipicolinate => 2,3,4,5-Tetrahydrodipicolinate. 2,3,4,5-Tetrahydrodipicolinate + NAD+ + H2O <=> (2S,4S)-4-Hydroxy-2,3,4,5-tetrahydrodipicolinate + NADH + H+ (R04198, EC 1.17.1.8). Catalysed by 4-hydroxy-tetrahydrodipicolinate reductase: dapB (XPG1_2837). Alternatively: 2,3,4,5-Tetrahydrodipicolinate + NADP+ + H2O <=> (2S,4S)-4-Hydroxy-2,3,4,5-tetrahydrodipicolinate + NADPH + H+ (R04199, EC 1.17.1.8). Catalysed by 4-hydroxy-tetrahydrodipicolinate reductase: dapB.
Step 5: 2,3,4,5-Tetrahydrodipicolinate => N-Succinyl-2-L-amino-6-oxoheptanedioate. Succinyl-CoA + 2,3,4,5-Tetrahydrodipicolinate + H2O <=> CoA + N-Succinyl-2-L-amino-6-oxoheptanedioate (R04365, EC 2.3.1.117). Catalysed by 2,3,4,5-tetrahydropyridine-2,6-dicarboxylate N-succinyltransferase: dapD (XPG1_2972).
Step 6: N-Succinyl-2-L-amino-6-oxoheptanedioate <=> N-Succinyl-LL-2,6-diaminoheptanedioate. Reaction R04475. No gene is listed for this step.
Step 7: N-Succinyl-LL-2,6-diaminoheptanedioate => LL-2,6-Diaminoheptanedioate. N-Succinyl-LL-2,6-diaminoheptanedioate + H2O <=> Succinate + LL-2,6-Diaminoheptanedioate (R02734, EC 3.5.1.18). Catalysed by succinyl-diaminopimelate desuccinylase: dapE (XPG1_1472).
Step 8: LL-2,6-Diaminoheptanedioate <=> meso-2,6-Diaminoheptanedioate (R02735, EC 5.1.1.7). Catalysed by diaminopimelate epimerase: dapF (XPG1_3462).
Step 9: meso-2,6-Diaminoheptanedioate => L-Lysine. meso-2,6-Diaminoheptanedioate <=> L-Lysine + CO2 (R00451, EC 4.1.1.20). Catalysed by diaminopimelate decarboxylase: lysA (XPG1_2523).

## Further reactions
meso-2,6-Diaminoheptanedioate => UDP-N-acetylmuramoyl-L-alanyl-gamma-D-glutamyl-meso-2,6-diaminopimelate. ATP + UDP-N-acetylmuramoyl-L-alanyl-D-glutamate + meso-2,6-Diaminoheptanedioate <=> ADP + Orthophosphate + UDP-N-acetylmuramoyl-L-alanyl-gamma-D-glutamyl-meso-2,6-diaminopimelate (R02788, EC 6.3.2.13). Catalysed by UDP-N-acetylmuramoyl-L-alanyl-D-glutamate--2,6-diaminopimelate ligase: murE (XPG1_0675).
UDP-N-acetylmuramoyl-L-alanyl-gamma-D-glutamyl-meso-2,6-diaminopimelate => UDP-N-acetylmuramoyl-L-alanyl-D-glutamyl-6-carboxy-L-lysyl-D-alanyl-D-alanine. ATP + UDP-N-acetylmuramoyl-L-alanyl-gamma-D-glutamyl-meso-2,6-diaminopimelate + D-Alanyl-D-alanine <=> ADP + Orthophosphate + UDP-N-acetylmuramoyl-L-alanyl-D-glutamyl-6-carboxy-L-lysyl-D-alanyl-D-alanine (R04617, EC 6.3.2.10). Catalysed by UDP-N-acetylmuramoyl-tripeptide--D-alanyl-D-alanine ligase: murF (XPG1_0676).
L-Homoserine <=> L-Aspartate 4-semialdehyde. L-Homoserine + NAD+ <=> L-Aspartate 4-semialdehyde + NADH + H+ (R01773, EC 1.1.1.3). Catalysed by bifunctional aspartokinase / homoserine dehydrogenase 1: thrA; bifunctional aspartokinase / homoserine dehydrogenase 2: metL.
L-Homoserine <=> L-Aspartate 4-semialdehyde. L-Homoserine + NADP+ <=> L-Aspartate 4-semialdehyde + NADPH + H+ (R01775, EC 1.1.1.3). Catalysed by bifunctional aspartokinase / homoserine dehydrogenase 1: thrA; bifunctional aspartokinase / homoserine dehydrogenase 2: metL.

Name of this pathway: Lysine biosynthesis - Xenorhabdus poinarii
KEGG pathway xpo00300
Class: Metabolism > Amino acid metabolism
